Biotin biosynthesis in Armillaria solidipes

Class: Cofactor biosynthesis. Proteins placed by automatic annotation (unreviewed entries).

Other members. Genes: ARMSODRAFT_949652 (A0A2H3C0N7), ARMSODRAFT_948996 (A0A2H3C1Z1)
